Tryptophan metabolism - Vallitalea guaymasensis
KEGG pathway vgu00380
Organism: Vallitalea guaymasensis (Prokaryotes > Bacteria > Clostridia > Vallitalea)
Genes are placed on KEGG's reference pathway by orthology. The organism may not use every step.
Class: Metabolism > Amino acid metabolism

## Reactions
L-Tryptophan => Indole. L-Tryptophan + H2O <=> Indole + Pyruvate + Ammonia (R00673, EC 4.1.99.1). Catalysed by tryptophanase: HYG85_08800.
Indole-3-acetaldehyde => Indole-3-acetate. Indole-3-acetaldehyde + NAD+ + H2O <=> Indole-3-acetate + NADH + H+ (R02678, EC 1.2.1.3). Catalysed by aldehyde dehydrogenase (NAD+): HYG85_07360.
(Indol-3-yl)acetamide => Indole-3-acetate. (Indol-3-yl)acetamide + H2O <=> Indole-3-acetate + Ammonia (R03096, EC 3.5.1.4). Catalysed by amidase: HYG85_19960.
2-Oxoadipate => Glutaryl-CoA. 2-Oxoadipate + CoA + NAD+ <=> Glutaryl-CoA + CO2 + NADH + H+ (R01933, EC 1.2.1.-). Catalysed by dihydrolipoyl dehydrogenase: lpdA (HYG85_04825), lpdA (HYG85_21125).
Acetoacetyl-CoA => Acetyl-CoA. 2 Acetyl-CoA <=> CoA + Acetoacetyl-CoA (R00238, EC 2.3.1.9). Catalysed by acetyl-CoA C-acetyltransferase: HYG85_05095, HYG85_20840.
5-Hydroxyindoleacetaldehyde => 5-Hydroxyindoleacetate. 5-Hydroxyindoleacetaldehyde + NAD+ + H2O <=> 5-Hydroxyindoleacetate + H+ + NADH (R04903, EC 1.2.1.3). Catalysed by aldehyde dehydrogenase (NAD+): HYG85_07360.
